L-lysine degradation via saccharopine pathway in Neisseria brasiliensis

Class: Amino-acid degradation. Proteins placed by automatic annotation (unreviewed entries).

Sub-pathway: glutaryl-CoA from L-lysine
Step 6 of 6: dihydrolipoyllysine-residue succinyltransferase (EC 2.3.1.61). Genes: odhB (GJU80_01855, A0A5Q3S4C4)
  N(6)-[(R)-dihydrolipoyl]-L-lysyl-[protein] + succinyl-CoA = N(6)-[(R)-S(8)-succinyldihydrolipoyl]-L-lysyl-[protein] + CoA [RHEA:15213]
